Organism: Selaginella moellendorffii
Source: MapMan bin assignment (PLAZA 5.0)

Genes assigned to this bin (1):
- SMO347G0612

MapMan bin: Protein homeostasis > protein quality control > ER Quality Control (ERQC) machinery > calnexin/calreticulin chaperone system > alpha-1,2 mannosidase (MNS)
Identifier: 19.1.1.1.3
Parent bin: Protein homeostasis > protein quality control > ER Quality Control (ERQC) machinery > calnexin/calreticulin chaperone system
